Cell cycle organisation > mitosis and meiosis > meiotic recombination > meiotic crossover > FIGL1-FLIP meiotic crossover regulator complex
Aegilops tauschii, MapMan bin assignment (PLAZA 5.0)

Identifier: 13.3.5.5.5
Parent bin: Cell cycle organisation > mitosis and meiosis > meiotic recombination > meiotic crossover
Child terms with annotated genes: Cell cycle organisation > mitosis and meiosis > meiotic recombination > meiotic crossover > FIGL1-FLIP meiotic crossover regulator complex > ATPase component FIGL1 (1); Cell cycle organisation > mitosis and meiosis > meiotic recombination > meiotic crossover > FIGL1-FLIP meiotic crossover regulator complex > component FLIP (1)

Cell cycle organisation > mitosis and meiosis > meiotic recombination > meiotic crossover > FIGL1-FLIP meiotic crossover regulator complex > ATPase component FIGL1 (1):
- AET5Gv20280900

Cell cycle organisation > mitosis and meiosis > meiotic recombination > meiotic crossover > FIGL1-FLIP meiotic crossover regulator complex > component FLIP (1):
AET4Gv20739000
